Pathway: Phenylalanine, tyrosine and tryptophan biosynthesis - Roseomonas fluvialis
KEGG pathway rfl00400
Organism: Roseomonas fluvialis (Prokaryotes > Bacteria > Alphaproteobacteria > Roseomonas)
Genes are placed on KEGG's reference pathway by orthology. The organism may not use every step.
Only part of this genome's gene assignments is listed here.
Class: Metabolism > Amino acid metabolism

## Tryptophan biosynthesis, chorismate => tryptophan (module M00023, complete in this genome)
(1) Chorismate => Anthranilate. Chorismate + Ammonia <=> Anthranilate + Pyruvate + H2O (R00985, EC 4.1.3.27). Catalysed by anthranilate synthase component I: trpE (Rmf_32370); anthranilate synthase component II: trpG (Rmf_32430). Alternatively: Chorismate + L-Glutamine <=> Anthranilate + Pyruvate + L-Glutamate (R00986, EC 4.1.3.27). Catalysed by anthranilate synthase component I: trpE; anthranilate synthase component II: trpG.
(2) Anthranilate <=> N-(5-Phospho-D-ribosyl)anthranilate. N-(5-Phospho-D-ribosyl)anthranilate + Diphosphate <=> Anthranilate + 5-Phospho-alpha-D-ribose 1-diphosphate (R01073, EC 2.4.2.18). Catalysed by anthranilate phosphoribosyltransferase: trpD (Rmf_32440).
(3) N-(5-Phospho-D-ribosyl)anthranilate <=> 1-(2-Carboxyphenylamino)-1-deoxy-D-ribulose 5-phosphate (R03509, EC 5.3.1.24). Catalysed by phosphoribosylanthranilate isomerase: Rmf_00930.
(4) 1-(2-Carboxyphenylamino)-1-deoxy-D-ribulose 5-phosphate <=> Indoleglycerol phosphate. 1-(2-Carboxyphenylamino)-1-deoxy-D-ribulose 5-phosphate <=> Indoleglycerol phosphate + CO2 + H2O (R03508, EC 4.1.1.48). Catalysed by indole-3-glycerol phosphate synthase: trpC (Rmf_32450).
(5) Indoleglycerol phosphate <=> L-Tryptophan. L-Serine + Indoleglycerol phosphate <=> L-Tryptophan + D-Glyceraldehyde 3-phosphate + H2O (R02722, EC 4.2.1.20). Catalysed by tryptophan synthase alpha chain: trpA (Rmf_00890); tryptophan synthase beta chain: trpB (Rmf_00900).

## Shikimate pathway, phosphoenolpyruvate + erythrose-4P => chorismate (module M00022, partly present)
(1) Phosphoenolpyruvate + D-Erythrose 4-phosphate => 2-Dehydro-3-deoxy-D-arabino-heptonate 7-phosphate. Phosphoenolpyruvate + D-Erythrose 4-phosphate + H2O <=> 2-Dehydro-3-deoxy-D-arabino-heptonate 7-phosphate + Orthophosphate (R01826, EC 2.5.1.54). Catalysed by 3-deoxy-7-phosphoheptulonate synthase: Rmf_17780.
(2) 2-Dehydro-3-deoxy-D-arabino-heptonate 7-phosphate => 3-Dehydroquinate. 2-Dehydro-3-deoxy-D-arabino-heptonate 7-phosphate <=> 3-Dehydroquinate + Orthophosphate (R03083, EC 4.2.3.4). Catalysed by 3-dehydroquinate synthase: Rmf_08010.
(3) 3-Dehydroquinate <=> 3-Dehydroshikimate. 3-Dehydroquinate <=> 3-Dehydroshikimate + H2O (R03084, EC 4.2.1.10). Catalysed by 3-dehydroquinate dehydratase II: aroQ (Rmf_39300), aroQ-2 (Rmf_45550).
(4) 3-Dehydroshikimate <=> Shikimate. Shikimate + NADP+ <=> 3-Dehydroshikimate + NADPH + H+ (R02413, EC 1.1.1.25). Catalysed by shikimate dehydrogenase: aroE_2 (Rmf_51260).
(5) Shikimate => Shikimate 3-phosphate. Reaction R02412.
(6) Shikimate 3-phosphate <=> 5-O-(1-Carboxyvinyl)-3-phosphoshikimate. Phosphoenolpyruvate + Shikimate 3-phosphate <=> Orthophosphate + 5-O-(1-Carboxyvinyl)-3-phosphoshikimate (R03460, EC 2.5.1.19). Catalysed by 3-phosphoshikimate 1-carboxyvinyltransferase: aroA (Rmf_52400).
(7) 5-O-(1-Carboxyvinyl)-3-phosphoshikimate => Chorismate. 5-O-(1-Carboxyvinyl)-3-phosphoshikimate <=> Chorismate + Orthophosphate (R01714, EC 4.2.3.5). Catalysed by chorismate synthase: aroC (Rmf_09100).

## Further reactions
  Prephenate => Phenylpyruvate. Prephenate <=> Phenylpyruvate + H2O + CO2 (R01373, EC 4.2.1.51, 4.2.1.91). Catalysed by cyclohexadienyl dehydratase: Rmf_20190; prephenate dehydratase: Rmf_08080.
  Phenylpyruvate <=> L-Phenylalanine. L-Phenylalanine + 2-Oxoglutarate <=> Phenylpyruvate + L-Glutamate (R00694, EC 2.6.1.1, 2.6.1.9). Catalysed by aspartate aminotransferase: aatA_1 (Rmf_33670), aatA_2 (Rmf_33690); histidinol-phosphate aminotransferase: hisC (Rmf_01880).
  Prephenate <=> 3-(4-Hydroxyphenyl)pyruvate. Prephenate + NAD+ <=> 3-(4-Hydroxyphenyl)pyruvate + CO2 + NADH + H+ (R01728, EC 1.3.1.12). Catalysed by cyclohexadieny/prephenate dehydrogenase: Rmf_01890.
  3-(4-Hydroxyphenyl)pyruvate <=> L-Tyrosine. L-Tyrosine + 2-Oxoglutarate <=> 3-(4-Hydroxyphenyl)pyruvate + L-Glutamate (R00734, EC 2.6.1.1, 2.6.1.9). Catalysed by aspartate aminotransferase: aatA_1, aatA_2; histidinol-phosphate aminotransferase: hisC.
  L-Arogenate => L-Tyrosine. L-Arogenate + NAD+ <=> L-Tyrosine + CO2 + NADH + H+ (R00732, EC 1.3.1.43). Catalysed by cyclohexadieny/prephenate dehydrogenase: Rmf_01890.
  L-Arogenate => L-Phenylalanine. L-Arogenate <=> L-Phenylalanine + H2O + CO2 (R00691, EC 4.2.1.51, 4.2.1.91). Catalysed by cyclohexadienyl dehydratase: Rmf_20190; prephenate dehydratase: Rmf_08080.
  3-Dehydroshikimate => 3,4-Dihydroxybenzoate. 3-Dehydroshikimate <=> 3,4-Dihydroxybenzoate + H2O (R01627, EC 4.2.1.118). Catalysed by 3-dehydroshikimate dehydratase: Rmf_43870.
  Shikimate <=> 3-Dehydroshikimate. Shikimate + NAD+ <=> 3-Dehydroshikimate + NADH + H+ (R06847, EC 1.1.1.24). Catalysed by quinate/shikimate dehydrogenase (NAD+): aroE_1 (Rmf_43830).
  Indoleglycerol phosphate <=> Indole. Indoleglycerol phosphate <=> Indole + D-Glyceraldehyde 3-phosphate (R02340, EC 4.2.1.20). Catalysed by tryptophan synthase alpha chain: trpA; tryptophan synthase beta chain: trpB.
  Indole => L-Tryptophan. L-Serine + Indole <=> L-Tryptophan + H2O (R00674, EC 4.2.1.20). Catalysed by tryptophan synthase alpha chain: trpA; tryptophan synthase beta chain: trpB.
  Quinate <=> 3-Dehydroquinate. Quinate + NAD+ <=> 3-Dehydroquinate + NADH + H+ (R01872, EC 1.1.1.24). Catalysed by quinate/shikimate dehydrogenase (NAD+): aroE_1.

## Modules complete in this genome
  Tryptophan biosynthesis, chorismate => tryptophan (M00023)
